L-proline biosynthesis in Candidatus Termititenax persephonae

Class: Amino-acid biosynthesis. Proteins placed by automatic annotation (unreviewed entries).

Sub-pathway: L-glutamate 5-semialdehyde from L-glutamate
Step 1 of 2: glutamate 5-kinase (EC 2.7.2.11). Genes: proB (NO2_0023, A0A388TF36)
  L-glutamate + ATP = L-glutamyl 5-phosphate + ADP [RHEA:14877]
Step 2 of 2: glutamate-5-semialdehyde dehydrogenase (EC 1.2.1.41). Genes: proA (NO2_0370, A0A388TFA3)
  L-glutamate 5-semialdehyde + phosphate + NADP(+) = L-glutamyl 5-phosphate + NADPH + H(+) [RHEA:19541]

Sub-pathway: L-proline from L-glutamate 5-semialdehyde
Step 1 of 1: pyrroline-5-carboxylate reductase (EC 1.5.1.2). Genes: proC (NO2_0827, A0A388TH72)
  L-proline + NADP(+) = (S)-1-pyrroline-5-carboxylate + NADPH + 2 H(+) [RHEA:14109]
  L-proline + NAD(+) = (S)-1-pyrroline-5-carboxylate + NADH + 2 H(+) [RHEA:14105]
